Cell division > plastid division > plastid separation
Solanum lycopersicum, MapMan bin assignment (MapMan store resource 539)

Identifier: 13.5.4
Parent bin: Cell division > plastid division
Child terms with annotated genes: Cell division > plastid division > plastid separation > myosin adaptor protein (CLMP) (2); Cell division > plastid division > plastid separation > regulatory protein (CRL) (1); Cell division > plastid division > plastid separation > plastid-nucleoid partitioning factor (YLMG1) (1)

Cell division > plastid division > plastid separation > myosin adaptor protein (CLMP) (2):
LOC101055540, LOC101268827

Cell division > plastid division > plastid separation > regulatory protein (CRL) (1):
LOC101249651

Cell division > plastid division > plastid separation > plastid-nucleoid partitioning factor (YLMG1) (1):
- LOC101255803 (ylmG homolog protein 1-2, chloroplastic)
